DUMP biosynthesis in Micromonospora inyonensis

Class: Pyrimidine metabolism. Proteins placed by automatic annotation (unreviewed entries).

Sub-pathway: dUMP from dCTP
Step 1 of 1: dCTP deaminase (dUMP-forming) (EC 3.5.4.30). Genes: dcd (GA0074694_1461, A0A1C6RG60)
  dCTP + 2 H2O = dUMP + NH4(+) + diphosphate [RHEA:19205]

Sub-pathway: dUMP from dCTP (dUTP route)
Step 2 of 2: dUTP diphosphatase (EC 3.6.1.23). Genes: dut (GA0074694_6017, A0A1C6SPS5)
  dUTP + H2O = dUMP + diphosphate + H(+) [RHEA:10248]
